Organism: Neorhizobium galegae bv. orientalis HAMBI 540, genome GCF_000731315.1 (Alphaproteobacteria); 9 of 12 orthologous groups of one pathway present.

- AtpA, FoF1-type ATP synthase, alpha subunit (COG0056; EC 7.1.2.2): RG540_RS18080 (WP_038590769.1, 509 aa)
  ATP + H2O + 4 H(+)(in) = ADP + phosphate + 5 H(+)(out)
- AtpD, FoF1-type ATP synthase, beta subunit (COG0055; EC 7.1.2.2): RG540_RS18070 (WP_038590763.1, 476 aa)
  ATP + H2O + 4 H(+)(in) = ADP + phosphate + 5 H(+)(out)
- AtpG, FoF1-type ATP synthase, gamma subunit (COG0224; EC 7.1.2.2): RG540_RS18075 (WP_038590766.1, 292 aa)
  ATP + H2O + 4 H(+)(in) = ADP + phosphate + 5 H(+)(out)
- AtpH, FoF1-type ATP synthase, delta subunit (COG0712; EC 7.1.2.2): RG540_RS18085 (WP_080724980.1, 188 aa)
  ATP + H2O + 4 H(+)(in) = ADP + phosphate + 5 H(+)(out)
- AtpC, FoF1-type ATP synthase, epsilon subunit (COG0355; EC 7.1.2.2): RG540_RS18065 (WP_038590760.1, 135 aa)
  ATP + H2O + 4 H(+)(in) = ADP + phosphate + 5 H(+)(out)
- AtpB, FoF1-type ATP synthase, membrane subunit a (COG0356; EC 7.1.2.2): RG540_RS02260 (WP_038540360.1, 250 aa)
  ATP + H2O + 4 H(+)(in) = ADP + phosphate + 5 H(+)(out)
- AtpF, FoF1-type ATP synthase, membrane subunit b or b' (COG0711; EC 7.1.2.2): RG540_RS02270 (WP_080724850.1, 199 aa), RG540_RS02275 (WP_038584139.1, 161 aa)
  ATP + H2O + 4 H(+)(in) = ADP + phosphate + 5 H(+)(out)
- AtpE, FoF1-type ATP synthase, membrane subunit c/Archaeal/vacuolar-type H+-ATPase, subunit K (COG0636; EC 7.1.2.2): RG540_RS02265 (WP_007774919.1, 75 aa)
  ATP + H2O + 4 H(+)(in) = ADP + phosphate + 5 H(+)(out)
- AtpZ, FoF1-type ATP synthase AtpZ/Atp1/AtpQ subunit, putative Ca2+/Mg2+ transporter (COG5336; EC 7.1.2.2): RG540_RS02255 (WP_038540356.1, 121 aa)
  ATP + H2O + 4 H(+)(in) = ADP + phosphate + 5 H(+)(out)
Not found in this genome: AtpI (COG3312), Atp1 (COG5756), AtpR (COG5757)

Pathway or system: FoF1-type ATP synthase.
